Pathway: Thiamine metabolism - Pseudomonas tensinigenes
KEGG pathway ptz00730
Organism: Pseudomonas tensinigenes (Prokaryotes > Bacteria > other Gammaproteobacteria > Pseudomonas)
The steps and any description are KEGG's general ones. This genome's genes are matched to them by orthology.
Class: Metabolism > Metabolism of cofactors and vitamins

[Thiamine biosynthesis, prokaryotes, AIR (+ DXP/glycine) => TMP/TPP (module M00895, partly present)]
1. Sulfur-carrier protein => Adenylyl-[sulfur-carrier protein]. Reaction R07459. No gene is listed for this step.
2. Adenylyl-[sulfur-carrier protein] => Thiocarboxy-[sulfur-carrier protein]. [Enzyme]-S-sulfanylcysteine + Adenylyl-[sulfur-carrier protein] + Reduced acceptor <=> AMP + Thiocarboxy-[sulfur-carrier protein] + [Enzyme]-cysteine + Acceptor (R07461, EC 2.8.1.4). Catalysed by tRNA uracil 4-sulfurtransferase: thiI (HU718_002765).
3. New starting compound: Glycine => Iminoglycine. Glycine + Oxygen <=> Iminoglycine + Hydrogen peroxide (R07463, EC 1.4.3.19). Catalysed by glycine oxidase: thiO (HU718_026160).
4. 1-Deoxy-D-xylulose 5-phosphate + Iminoglycine + Thiocarboxy-[sulfur-carrier protein] => 2-[(2R,5Z)-2-Carboxy-4-methylthiazol-5(2H)-ylidene]ethyl phosphate. 1-Deoxy-D-xylulose 5-phosphate + Iminoglycine + Thiocarboxy-[sulfur-carrier protein] <=> 2-[(2R,5Z)-2-Carboxy-4-methylthiazol-5(2H)-ylidene]ethyl phosphate + Sulfur-carrier protein + 2 H2O (R10247, EC 2.8.1.10). Catalysed by thiazole synthase: HU718_028680.
5. 2-[(2R,5Z)-2-Carboxy-4-methylthiazol-5(2H)-ylidene]ethyl phosphate => 2-(2-Carboxy-4-methylthiazol-5-yl)ethyl phosphate. Reaction R09977. No gene is listed for this step.
6. New starting compound: Aminoimidazole ribotide => 4-Amino-2-methyl-5-(phosphooxymethyl)pyrimidine. Aminoimidazole ribotide + S-Adenosyl-L-methionine <=> 4-Amino-2-methyl-5-(phosphooxymethyl)pyrimidine + 5'-Deoxyadenosine + L-Methionine + Formate + CO (R03472, EC 4.1.99.17). Catalysed by phosphomethylpyrimidine synthase: thiC (HU718_003485).
7. 4-Amino-2-methyl-5-(phosphooxymethyl)pyrimidine => 4-Amino-5-hydroxymethyl-2-methylpyrimidine diphosphate. ATP + 4-Amino-2-methyl-5-(phosphooxymethyl)pyrimidine <=> ADP + 4-Amino-5-hydroxymethyl-2-methylpyrimidine diphosphate (R04509, EC 2.7.4.7). Catalysed by hydroxymethylpyrimidine/phosphomethylpyrimidine kinase: HU718_026705.
8. 4-Amino-5-hydroxymethyl-2-methylpyrimidine diphosphate + 2-(2-Carboxy-4-methylthiazol-5-yl)ethyl phosphate => Thiamin monophosphate. 4-Amino-5-hydroxymethyl-2-methylpyrimidine diphosphate + 2-(2-Carboxy-4-methylthiazol-5-yl)ethyl phosphate <=> Thiamin monophosphate + Diphosphate + CO2 (R10712, EC 2.5.1.3). Catalysed by thiamine-phosphate pyrophosphorylase: thiE (HU718_026710).
9. Thiamin monophosphate => Thiamin diphosphate. ATP + Thiamin monophosphate <=> ADP + Thiamin diphosphate (R00617, EC 2.7.4.16). Catalysed by thiamine-monophosphate kinase: thiL (HU718_027045).

[Thiamine salvage pathway, HMP/HET => TMP (module M00899, partly present)]
1. 5-(2-Hydroxyethyl)-4-methylthiazole => 4-Methyl-5-(2-phosphooxyethyl)thiazole. Reaction R04448. No gene is listed for this step.
2. New starting compound: 4-Amino-5-hydroxymethyl-2-methylpyrimidine => 4-Amino-2-methyl-5-(phosphooxymethyl)pyrimidine. ATP + 4-Amino-5-hydroxymethyl-2-methylpyrimidine <=> ADP + 4-Amino-2-methyl-5-(phosphooxymethyl)pyrimidine (R03471, EC 2.7.1.49). Catalysed by hydroxymethylpyrimidine/phosphomethylpyrimidine kinase: HU718_026705.
3. 4-Amino-2-methyl-5-(phosphooxymethyl)pyrimidine => 4-Amino-5-hydroxymethyl-2-methylpyrimidine diphosphate. Reaction R04509 (HU718_026705), as in step 7 of module M00895.
4. 4-Amino-5-hydroxymethyl-2-methylpyrimidine diphosphate + 4-Methyl-5-(2-phosphooxyethyl)thiazole => Thiamin monophosphate. 4-Amino-5-hydroxymethyl-2-methylpyrimidine diphosphate + 4-Methyl-5-(2-phosphooxyethyl)thiazole <=> Diphosphate + Thiamin monophosphate (R03223, EC 2.5.1.3). Catalysed by thiamine-phosphate pyrophosphorylase: thiE.

[Further reactions]
- Thiamin monophosphate => Thiamine. Thiamin monophosphate + H2O <=> Thiamine + Orthophosphate (R02135, EC 3.1.3.100). Catalysed by ribosome biogenesis GTPase / thiamine phosphate phosphatase: rsgA (HU718_003605).
- Thiamin diphosphate => Thiamin monophosphate. Thiamin diphosphate + H2O <=> Thiamin monophosphate + Orthophosphate (R00615, EC 3.6.1.-). Catalysed by ribosome biogenesis GTPase / thiamine phosphate phosphatase: rsgA.
- Thiamin diphosphate => Thiamin triphosphate. Thiamin diphosphate + ADP <=> Thiamin triphosphate + AMP (R11319, EC 2.7.4.3). Catalysed by adenylate kinase: adk (HU718_006470).
- D-Glyceraldehyde 3-phosphate + Pyruvate => 1-Deoxy-D-xylulose 5-phosphate. Pyruvate + D-Glyceraldehyde 3-phosphate <=> 1-Deoxy-D-xylulose 5-phosphate + CO2 (R05636, EC 2.2.1.7). Catalysed by 1-deoxy-D-xylulose-5-phosphate synthase: dxs (HU718_027010).
- [Enzyme]-cysteine + L-Cysteine => [Enzyme]-S-sulfanylcysteine. [Enzyme]-cysteine + L-Cysteine <=> [Enzyme]-S-sulfanylcysteine + L-Alanine (R07460, EC 2.8.1.7). Catalysed by cysteine desulfurase: HU718_020980, HU718_024965.
